Spermidine biosynthesis in Lentzea guizhouensis

Class: Amine and polyamine biosynthesis. Proteins placed by automatic annotation (unreviewed entries).

Sub-pathway: spermidine from putrescine
Step 1 of 1: spermidine synthase (EC 2.5.1.16). Genes: speE (BBK82_23660, A0A1B2HZ04)
  S-adenosyl 3-(methylsulfanyl)propylamine + putrescine = S-methyl-5'-thioadenosine + spermidine + H(+) [RHEA:12721]
